One subsystem of EMBL GEMs Mycobacterium parascrofulaceum ATCC BAA 614, a genome-scale metabolic model of Mycobacterium parascrofulaceum ATCC BAA 614: 14 reactions and 14 genes.
The model file names no subsystems; reactions are grouped by the subsystem or pathway that their identifiers have in BiGG, VMH, KEGG or MetaCyc, so a group may be only a fragment of its pathway.

reaction | equation | compartment | EC | gene rule | PMID
Acetolactate synthase | H+ + 2 Pyruvate → (S)-2-Acetolactate + CO2 | cytosol | 2.2.1.6 | WP_007167151.1 or (WP_007166448.1 and WP_007171315.1) or (WP_007170004.1 and WP_007171315.1) or (WP_007171314.1 and WP_007171315.1) | -
Dihydroxy-acid dehydratase (2,3-dihydroxy-3-methylbutanoate) | (R)-2,3-Dihydroxy-3-methylbutanoate → 3-Methyl-2-oxobutanoate + H2O | cytosol | 4.2.1.9 | WP_007167283.1 or WP_007169083.1 | -
2-isopropylmalate synthase | 3-Methyl-2-oxobutanoate + Acetyl-CoA + H2O → 3-Carboxy-3-hydroxy-4-methylpentanoate + CoA + H+ | cytosol | 2.3.3.13 | WP_007166695.1 | -
2-isopropylmalate hydratase | 2-Isopropylmaleate + H2O ⇌ 3-Carboxy-3-hydroxy-4-methylpentanoate | cytosol | 4.2.1.33 | WP_007171325.1 and WP_007171326.1 | -
Valine transaminase | 2-Oxoglutarate + L-Valine ⇌ 3-Methyl-2-oxobutanoate + L-Glutamate | cytosol | 2.6.1.6 | WP_040623611.1 | -
Isoleucine transaminase | 2-Oxoglutarate + L-Isoleucine ⇌ (S)-3-Methyl-2-oxopentanoate + L-Glutamate | cytosol | 2.6.1.42 | WP_040623611.1 | -
Leucine transaminase | 2-Oxoglutarate + L-Leucine ⇌ 4-Methyl-2-oxopentanoate + L-Glutamate | cytosol | 2.6.1.67 | WP_040623611.1 | -
3-isopropylmalate dehydrogenase | 3-Carboxy-2-hydroxy-4-methylpentanoate + NAD+ → 3-Carboxy-4-methyl-2-oxopentanoate + H+ + NADH | cytosol | 1.1.1.85 | WP_007171319.1 | -
2-Oxo-4-methyl-3-carboxypentanoate decarboxylation | 3-Carboxy-4-methyl-2-oxopentanoate + H+ → 4-Methyl-2-oxopentanoate + CO2 | cytosol | 1.1.1.85 | none (spontaneous) | -
3-isopropylmalate dehydratase | 3-Carboxy-2-hydroxy-4-methylpentanoate ⇌ 2-Isopropylmaleate + H2O | cytosol | 4.2.1.33 | WP_007171325.1 and WP_007171326.1 | -
L-threonine deaminase | L-Threonine → 2-Oxobutanoate + Ammonium | cytosol | 4.3.1.19 | WP_007169650.1 | -
2-aceto-2-hydroxybutanoate synthase | 2-Oxobutanoate + H+ + Pyruvate → (S)-2-Aceto-2-hydroxybutanoate + CO2 | cytosol | 2.2.1.6 | WP_007167151.1 | -
Ketol-acid reductoisomerase (2-Acetolactate) | (S)-2-Aceto-2-hydroxybutanoate + H+ + NADPH ⇌ (R)-2,3-Dihydroxy-3-methylpentanoate + NADP+ | cytosol | 1.1.1.86 | WP_083208675.1 | -
Dihydroxy-acid dehydratase (2,3-dihydroxy-3-methylpentanoate) | (R)-2,3-Dihydroxy-3-methylpentanoate → (S)-3-Methyl-2-oxopentanoate + H2O | cytosol | 4.2.1.9 | WP_007169083.1 | -

Genes: WP_007167151.1, WP_007166448.1, WP_007171315.1, WP_007170004.1, WP_007171314.1, WP_007167283.1, WP_007169083.1, WP_040623611.1, WP_007171319.1, WP_007171325.1, WP_007171326.1, WP_007166695.1, WP_083208675.1, WP_007169650.1

Subsystem: Valine, leucine, and isoleucine metabolism